Pathway: Alanine, aspartate and glutamate metabolism - Thermaerobacter composti
KEGG pathway tcp00250
Organism: Thermaerobacter composti (Prokaryotes > Bacteria > Clostridia > Thermaerobacter)
Derived from the reference map by orthology, which does not show that the pathway is active here.
Only part of this genome's gene assignments is listed here.
Class: Metabolism > Amino acid metabolism

Reactions
- 4-Aminobutanoate <=> Succinate semialdehyde. 4-Aminobutanoate + 2-Oxoglutarate <=> Succinate semialdehyde + L-Glutamate (R01648, EC 2.6.1.19). Catalysed by 4-aminobutyrate aminotransferase / (S)-3-amino-2-methylpropionate transaminase / 5-aminovalerate transaminase: gabT (Q5761_12145).
- L-Glutamate <=> Ammonia + 2-Oxoglutarate. L-Glutamate + NAD+ + H2O <=> 2-Oxoglutarate + Ammonia + NADH + H+ (R00243, EC 1.4.1.2). Catalysed by glutamate dehydrogenase: Q5761_04205, Q5761_06665.
- L-Glutamate => L-Glutamine. ATP + L-Glutamate + Ammonia <=> ADP + Orthophosphate + L-Glutamine (R00253, EC 6.3.1.2). Catalysed by glutamine synthetase: Q5761_02095, glnA (Q5761_03000).
- L-Glutamine => Ammonia + L-Glutamate. L-Glutamine + H2O <=> L-Glutamate + Ammonia (R00256, EC 3.5.1.2, 6.3.5.5). Catalysed by carbamoyl-phosphate synthase large subunit: carB (Q5761_10485); carbamoyl-phosphate synthase small subunit: carA (Q5761_10490); phosphoribosylformylglycinamidine synthase subunit PurQ / glutaminase: purQ (Q5761_07300).
- L-Glutamine => Carbamoyl phosphate. 2 ATP + L-Glutamine + HCO3- + H2O <=> 2 ADP + Orthophosphate + L-Glutamate + Carbamoyl phosphate (R00575, EC 6.3.5.5). Catalysed by carbamoyl-phosphate synthase large subunit: carB; carbamoyl-phosphate synthase small subunit: carA.
- L-Glutamine => D-Glucosamine 6-phosphate. L-Glutamine + D-Fructose 6-phosphate <=> L-Glutamate + D-Glucosamine 6-phosphate (R00768, EC 2.6.1.16). Catalysed by glutamine---fructose-6-phosphate transaminase (isomerizing): glmS (Q5761_01035), Q5761_09615.
- L-Glutamine => 5-Phosphoribosylamine. 5-Phosphoribosylamine + Diphosphate + L-Glutamate <=> L-Glutamine + 5-Phospho-alpha-D-ribose 1-diphosphate + H2O (R01072, EC 2.4.2.14). Catalysed by amidophosphoribosyltransferase: purF (Q5761_07290).
- (S)-1-Pyrroline-5-carboxylate <=> L-Glutamate. (S)-1-Pyrroline-5-carboxylate + NAD+ + 2 H2O <=> L-Glutamate + NADH + H+ (R00707, EC 1.2.1.88). Catalysed by 1-pyrroline-5-carboxylate dehydrogenase: pruA (Q5761_11700).
- (S)-1-Pyrroline-5-carboxylate <=> L-Glutamate. (S)-1-Pyrroline-5-carboxylate + NADP+ + 2 H2O <=> L-Glutamate + NADPH + H+ (R00708, EC 1.2.1.88). Catalysed by 1-pyrroline-5-carboxylate dehydrogenase: pruA.
- Pyruvate => L-Alanine. L-Alanine + NAD+ + H2O <=> Pyruvate + Ammonia + NADH + H+ (R00396, EC 1.4.1.1). Catalysed by alanine dehydrogenase: ald (Q5761_05670).
- L-Aspartate <=> Oxaloacetate. L-Aspartate + 2-Oxoglutarate <=> Oxaloacetate + L-Glutamate (R00355, EC 2.6.1.1). Catalysed by aspartate aminotransferase: Q5761_01595.
- L-Aspartate <=> D-Aspartate (R00491, EC 5.1.1.13). Catalysed by aspartate racemase: Q5761_04360.
- L-Aspartate <=> L-Asparagine. ATP + L-Aspartate + L-Glutamine + H2O <=> AMP + Diphosphate + L-Asparagine + L-Glutamate (R00578, EC 6.3.5.4). Catalysed by asparagine synthase (glutamine-hydrolysing): asnB (Q5761_02715), asnB (Q5761_03015).
- L-Aspartate => N6-(1,2-Dicarboxyethyl)-AMP. GTP + IMP + L-Aspartate <=> GDP + Orthophosphate + N6-(1,2-Dicarboxyethyl)-AMP (R01135, EC 6.3.4.4). Catalysed by adenylosuccinate synthase: Q5761_12245.
- N6-(1,2-Dicarboxyethyl)-AMP => Fumarate. N6-(1,2-Dicarboxyethyl)-AMP <=> Fumarate + AMP (R01083, EC 4.3.2.2). Catalysed by adenylosuccinate lyase: purB (Q5761_07315).
- L-Aspartate => N-Carbamoyl-L-aspartate. Carbamoyl phosphate + L-Aspartate <=> Orthophosphate + N-Carbamoyl-L-aspartate (R01397, EC 2.1.3.2). Catalysed by aspartate carbamoyltransferase catalytic subunit: Q5761_10500.
- L-Aspartate => N-(L-Arginino)succinate. ATP + L-Citrulline + L-Aspartate <=> AMP + Diphosphate + N-(L-Arginino)succinate (R01954, EC 6.3.4.5). Catalysed by argininosuccinate synthase: Q5761_02515.
- N-(L-Arginino)succinate => Fumarate. N-(L-Arginino)succinate <=> Fumarate + L-Arginine (R01086, EC 4.3.2.1). Catalysed by argininosuccinate lyase: argH (Q5761_02525).
